Organism: Mus musculus (translated from human by orthology)
Evidence: text mining, prediction, high-throughput screens or automatic expansion of pathway diagrams; not curated as such by hand

Text-mined or predicted regulation:
1. Transcription factors without a cited paper, each regulates transcription of [this gene product]: Gata2 [ARACNe-GTEx, PAZAR, DoRothEA confidence D]; Spi1 [ENCODE-proximal]; Znf263 [PAZAR, DoRothEA confidence D]

Target: Mpig6b
Identifier: D7PDD4
Protein name: Megakaryocyte and platelet inhibitory receptor G6b